A KEGG organism pathway
Organism: Drosophila yakuba (Eukaryotes > Animals > Insects > Diptera)
Derived from the reference map by orthology, which does not show that the pathway is active here.

[Reaction sequence 1]
1. L-Leucine <=> 4-Methyl-2-oxopentanoate. L-Leucine + 2-Oxoglutarate <=> 4-Methyl-2-oxopentanoate + L-Glutamate (R01090, EC 2.6.1.42). Catalysed by branched-chain amino acid aminotransferase: Dyak_GE17074.
2. 4-Methyl-2-oxopentanoate + Enzyme N6-(lipoyl)lysine => [Dihydrolipoyllysine-residue (2-methylpropanoyl)transferase] S-(3-methylbutanoyl)dihydrolipoyllysine. 4-Methyl-2-oxopentanoate + Thiamin diphosphate <=> 3-Methyl-1-hydroxybutyl-ThPP + CO2 (R07601, EC 1.2.4.4). Catalysed by 2-oxoisovalerate dehydrogenase E1 component subunit alpha: Dyak_GE25960; 2-oxoisovalerate dehydrogenase E1 component subunit beta: Dyak_GE15211. Then: 3-Methyl-1-hydroxybutyl-ThPP + Enzyme N6-(lipoyl)lysine <=> [Dihydrolipoyllysine-residue (2-methylpropanoyl)transferase] S-(3-methylbutanoyl)dihydrolipoyllysine + Thiamin diphosphate (R07602, EC 1.2.4.4). Catalysed by 2-oxoisovalerate dehydrogenase E1 component subunit alpha: Dyak_GE25960; 2-oxoisovalerate dehydrogenase E1 component subunit beta: Dyak_GE15211.
3. [Dihydrolipoyllysine-residue (2-methylpropanoyl)transferase] S-(3-methylbutanoyl)dihydrolipoyllysine => 3-Methylbutanoyl-CoA + Enzyme N6-(dihydrolipoyl)lysine. 3-Methylbutanoyl-CoA + Enzyme N6-(dihydrolipoyl)lysine <=> CoA + [Dihydrolipoyllysine-residue (2-methylpropanoyl)transferase] S-(3-methylbutanoyl)dihydrolipoyllysine (R04097, EC 2.3.1.168). Catalysed by 2-oxoisovalerate dehydrogenase E2 component (dihydrolipoyl transacylase): Dyak_GE17165.
4. Enzyme N6-(dihydrolipoyl)lysine => Enzyme N6-(lipoyl)lysine. Enzyme N6-(dihydrolipoyl)lysine + NAD+ <=> Enzyme N6-(lipoyl)lysine + NADH + H+ (R07618, EC 1.8.1.4). Catalysed by dihydrolipoyl dehydrogenase: Dyak_GE19931.
5. From the product of step 3: 3-Methylbutanoyl-CoA => 3-Methylcrotonyl-CoA. 3-Methylbutanoyl-CoA + FAD <=> 3-Methylcrotonyl-CoA + FADH2 (R04095, EC 1.3.8.4, 1.3.8.7). Catalysed by acyl-CoA dehydrogenase: Dyak_GE21636; isovaleryl-CoA dehydrogenase: Dyak_GE21295.
6. 3-Methylcrotonyl-CoA => 3-Methylglutaconyl-CoA. ATP + 3-Methylcrotonyl-CoA + HCO3- <=> ADP + Orthophosphate + 3-Methylglutaconyl-CoA (R04138, EC 6.4.1.4). Catalysed by 3-methylcrotonyl-CoA carboxylase alpha subunit: Dyak_GE23296; 3-methylcrotonyl-CoA carboxylase beta subunit: Dyak_GE19074.
7. 3-Methylglutaconyl-CoA <=> (S)-3-Hydroxy-3-methylglutaryl-CoA. (S)-3-Hydroxy-3-methylglutaryl-CoA <=> 3-Methylglutaconyl-CoA + H2O (R02085, EC 4.2.1.18). Catalysed by methylglutaconyl-CoA hydratase: Dyak_GE13432.
8. (S)-3-Hydroxy-3-methylglutaryl-CoA => Acetoacetate. (S)-3-Hydroxy-3-methylglutaryl-CoA <=> Acetyl-CoA + Acetoacetate (R01360, EC 4.1.3.4). Catalysed by hydroxymethylglutaryl-CoA lyase: Dyak_GE14242.

[Further reactions]
- 3-Methyl-2-oxobutanoic acid + Thiamin diphosphate => 2-Methyl-1-hydroxypropyl-ThPP. 3-Methyl-2-oxobutanoic acid + Thiamin diphosphate <=> 2-Methyl-1-hydroxypropyl-ThPP + CO2 (R07599, EC 1.2.4.4). Catalysed by 2-oxoisovalerate dehydrogenase E1 component subunit alpha: Dyak_GE25960; 2-oxoisovalerate dehydrogenase E1 component subunit beta: Dyak_GE15211.
- 2-Methyl-1-hydroxypropyl-ThPP + Enzyme N6-(lipoyl)lysine <=> [Dihydrolipoyllysine-residue (2-methylpropanoyl)transferase] S-(2-methylpropanoyl)dihydrolipoyllysine + Thiamin diphosphate (R07600, EC 1.2.4.4). Catalysed by 2-oxoisovalerate dehydrogenase E1 component subunit alpha: Dyak_GE25960; 2-oxoisovalerate dehydrogenase E1 component subunit beta: Dyak_GE15211.
- (S)-3-Methyl-2-oxopentanoic acid + Thiamin diphosphate => 2-Methyl-1-hydroxybutyl-ThPP. (S)-3-Methyl-2-oxopentanoic acid + Thiamin diphosphate <=> 2-Methyl-1-hydroxybutyl-ThPP + CO2 (R07603, EC 1.2.4.4). Catalysed by 2-oxoisovalerate dehydrogenase E1 component subunit alpha: Dyak_GE25960; 2-oxoisovalerate dehydrogenase E1 component subunit beta: Dyak_GE15211.
- Enzyme N6-(lipoyl)lysine + 2-Methyl-1-hydroxybutyl-ThPP => [Dihydrolipoyllysine-residue (2-methylpropanoyl)transferase] S-(2-methylbutanoyl)dihydrolipoyllysine + Thiamin diphosphate. 2-Methyl-1-hydroxybutyl-ThPP + Enzyme N6-(lipoyl)lysine <=> [Dihydrolipoyllysine-residue (2-methylpropanoyl)transferase] S-(2-methylbutanoyl)dihydrolipoyllysine + Thiamin diphosphate (R07604, EC 1.2.4.4). Catalysed by 2-oxoisovalerate dehydrogenase E1 component subunit alpha: Dyak_GE25960; 2-oxoisovalerate dehydrogenase E1 component subunit beta: Dyak_GE15211.
- [Dihydrolipoyllysine-residue (2-methylpropanoyl)transferase] S-(2-methylbutanoyl)dihydrolipoyllysine => (S)-2-Methylbutanoyl-CoA + Enzyme N6-(dihydrolipoyl)lysine. (S)-2-Methylbutanoyl-CoA + Enzyme N6-(dihydrolipoyl)lysine <=> CoA + [Dihydrolipoyllysine-residue (2-methylpropanoyl)transferase] S-(2-methylbutanoyl)dihydrolipoyllysine (R03174, EC 2.3.1.168). Catalysed by 2-oxoisovalerate dehydrogenase E2 component (dihydrolipoyl transacylase): Dyak_GE17165.
- (S)-2-Methylbutanoyl-CoA => 2-Methylbut-2-enoyl-CoA. (S)-2-Methylbutanoyl-CoA + Acceptor <=> 2-Methylbut-2-enoyl-CoA + Reduced acceptor (R03172, EC 1.3.8.1, 1.3.8.5, 1.3.8.7). Catalysed by butyryl-CoA dehydrogenase: Dyak_GE24541, Dyak_GE25631; acyl-CoA dehydrogenase: Dyak_GE21636; short-chain 2-methylacyl-CoA dehydrogenase: Dyak_GE22545, Dyak_GE22549.
- 2-Methylbut-2-enoyl-CoA => (2S,3S)-3-Hydroxy-2-methylbutanoyl-CoA. (2S,3S)-3-Hydroxy-2-methylbutanoyl-CoA <=> 2-Methylbut-2-enoyl-CoA + H2O (R04204, EC 4.2.1.17). Catalysed by enoyl-CoA hydratase: Dyak_GE13337; enoyl-CoA hydratase / long-chain 3-hydroxyacyl-CoA dehydrogenase: Dyak_GE10479.
- (2S,3S)-3-Hydroxy-2-methylbutanoyl-CoA <=> 2-Methylacetoacetyl-CoA. (2S,3S)-3-Hydroxy-2-methylbutanoyl-CoA + NAD+ <=> 2-Methylacetoacetyl-CoA + NADH + H+ (R04203, EC 1.1.1.178, 1.1.1.35). Catalysed by 3-hydroxyacyl-CoA dehydrogenase / 3-hydroxy-2-methylbutyryl-CoA dehydrogenase: Dyak_GE17707.
- 2-Methylacetoacetyl-CoA => Propanoyl-CoA + Acetyl-CoA. Propanoyl-CoA + Acetyl-CoA <=> CoA + 2-Methylacetoacetyl-CoA (R00927, EC 2.3.1.16). Catalysed by acetyl-CoA acyltransferase 2: Dyak_yip2 (Dyak_GE18877); acetyl-CoA acyltransferase: Dyak_GE11519.
- Acetyl-CoA <=> Acetoacetyl-CoA. 2 Acetyl-CoA <=> CoA + Acetoacetyl-CoA (R00238, EC 2.3.1.16, 2.3.1.9). Catalysed by acetyl-CoA C-acetyltransferase: Dyak_GE17503, Dyak_GE21141; acetyl-CoA acyltransferase 2: Dyak_yip2; acetyl-CoA acyltransferase: Dyak_GE11519.
- Acetyl-CoA + Acetoacetyl-CoA => (S)-3-Hydroxy-3-methylglutaryl-CoA. (S)-3-Hydroxy-3-methylglutaryl-CoA + CoA <=> Acetyl-CoA + H2O + Acetoacetyl-CoA (R01978, EC 2.3.3.10). Catalysed by hydroxymethylglutaryl-CoA synthase: Dyak_GE11785.
- [Dihydrolipoyllysine-residue (2-methylpropanoyl)transferase] S-(2-methylpropanoyl)dihydrolipoyllysine => 2-Methylpropanoyl-CoA + Enzyme N6-(dihydrolipoyl)lysine. 2-Methylpropanoyl-CoA + Enzyme N6-(dihydrolipoyl)lysine <=> CoA + [Dihydrolipoyllysine-residue (2-methylpropanoyl)transferase] S-(2-methylpropanoyl)dihydrolipoyllysine (R02662, EC 2.3.1.168). Catalysed by 2-oxoisovalerate dehydrogenase E2 component (dihydrolipoyl transacylase): Dyak_GE17165.
- 2-Methylpropanoyl-CoA => 2-Methylprop-2-enoyl-CoA. 2-Methylpropanoyl-CoA + Acceptor <=> 2-Methylprop-2-enoyl-CoA + Reduced acceptor (R02661, EC 1.3.8.1, 1.3.8.5, 1.3.8.7). Catalysed by butyryl-CoA dehydrogenase: Dyak_GE24541, Dyak_GE25631; acyl-CoA dehydrogenase: Dyak_GE21636; short-chain 2-methylacyl-CoA dehydrogenase: Dyak_GE22545, Dyak_GE22549.
- 2-Methylprop-2-enoyl-CoA => (S)-3-Hydroxyisobutyryl-CoA. 2-Methylprop-2-enoyl-CoA + H2O <=> (S)-3-Hydroxyisobutyryl-CoA (R04224, EC 4.2.1.17). Catalysed by enoyl-CoA hydratase: Dyak_GE13337; enoyl-CoA hydratase / long-chain 3-hydroxyacyl-CoA dehydrogenase: Dyak_GE10479.
- (S)-3-Hydroxyisobutyryl-CoA => (S)-3-Hydroxyisobutyrate. (S)-3-Hydroxyisobutyryl-CoA + H2O <=> CoA + (S)-3-Hydroxyisobutyrate (R05064, EC 3.1.2.4). Catalysed by 3-hydroxyisobutyryl-CoA hydrolase: Dyak_GE24304.
- (S)-3-Hydroxyisobutyrate <=> (S)-Methylmalonate semialdehyde. (S)-3-Hydroxyisobutyrate + NAD+ <=> (S)-Methylmalonate semialdehyde + NADH + H+ (R05066, EC 1.1.1.31). Catalysed by 3-hydroxyisobutyrate/3-hydroxypropionate dehydrogenase: Dyak_GE13884.
- (S)-Methylmalonate semialdehyde => Methylmalonate. (S)-Methylmalonate semialdehyde + NAD+ + H2O <=> Methylmalonate + NADH + H+ (R03869, EC 1.2.1.3). Catalysed by aldehyde dehydrogenase (NAD+): Dyak_GE10603, Dyak_GE18837; aldehyde dehydrogenase family 7 member A1: Dyak_GE22513, Dyak_GE22917.
- Methylmalonate => (R)-Methylmalonyl-CoA. Methylmalonate + CoA + ATP <=> (R)-Methylmalonyl-CoA + AMP + Diphosphate (R03383, EC 6.2.1.-). Catalysed by malonyl-CoA/methylmalonyl-CoA synthetase: Dyak_GE15712.
- 3-Methylcrotonyl-CoA <=> 3-Hydroxyisovaleryl-CoA. 3-Hydroxyisovaleryl-CoA <=> 3-Methylcrotonyl-CoA + H2O (R04137, EC 4.2.1.17). Catalysed by enoyl-CoA hydratase: Dyak_GE13337; enoyl-CoA hydratase / long-chain 3-hydroxyacyl-CoA dehydrogenase: Dyak_GE10479.
- Acetoacetate <=> Acetoacetyl-CoA. Succinyl-CoA + Acetoacetate <=> Succinate + Acetoacetyl-CoA (R00410, EC 2.8.3.5). Catalysed by 3-oxoacid CoA-transferase: Dyak_GE21204.
- L-Valine <=> 3-Methyl-2-oxobutanoic acid. L-Valine + 2-Oxoglutarate <=> 3-Methyl-2-oxobutanoic acid + L-Glutamate (R01214, EC 2.6.1.42). Catalysed by branched-chain amino acid aminotransferase: Dyak_GE17074.
- (R)-3-Amino-2-methylpropanoate <=> 2-Methyl-3-oxopropanoate. (R)-3-Amino-2-methylpropanoate + Pyruvate <=> 2-Methyl-3-oxopropanoate + L-Alanine (R02050, EC 2.6.1.40). Catalysed by alanine-glyoxylate transaminase / (R)-3-amino-2-methylpropionate-pyruvate transaminase: Dyak_GE19492.
- 2-Methyl-3-oxopropanoate => Propanoyl-CoA. 2-Methyl-3-oxopropanoate + CoA + NAD+ <=> Propanoyl-CoA + CO2 + NADH + H+ (R00922, EC 1.2.1.27). Catalysed by malonate-semialdehyde dehydrogenase (acetylating) / methylmalonate-semialdehyde dehydrogenase: Dyak_GE16583.
- L-Isoleucine <=> (S)-3-Methyl-2-oxopentanoic acid. L-Isoleucine + 2-Oxoglutarate <=> (S)-3-Methyl-2-oxopentanoic acid + L-Glutamate (R02199, EC 2.6.1.42). Catalysed by branched-chain amino acid aminotransferase: Dyak_GE17074.
- L-3-Aminoisobutanoate <=> (S)-Methylmalonate semialdehyde. L-3-Aminoisobutanoate + 2-Oxoglutarate <=> (S)-Methylmalonate semialdehyde + L-Glutamate (R04188, EC 2.6.1.22). Catalysed by 4-aminobutyrate aminotransferase / (S)-3-amino-2-methylpropionate transaminase: Dyak_GE22444.

Name of this pathway: Valine, leucine and isoleucine degradation - Drosophila yakuba
KEGG pathway dya00280
Class: Metabolism > Amino acid metabolism

[Modules complete in this genome]
- Leucine degradation, leucine => acetoacetate + acetyl-CoA (M00036)
